Pathway: Stilbenoid, diarylheptanoid and gingerol biosynthesis - Primulina huaijiensis
KEGG pathway phua00945
Organism: Primulina huaijiensis (Eukaryotes > Plants > Eudicots > African violet family)
Derived from the reference map by orthology, which does not show that the pathway is active here.
Only part of this genome's gene assignments is listed here.
Class: Metabolism > Biosynthesis of other secondary metabolites

Reactions
Cinnamoyl-CoA => p-Coumaroyl-CoA. Cinnamoyl-CoA + [Reduced NADPH---hemoprotein reductase] + Oxygen <=> p-Coumaroyl-CoA + [Oxidized NADPH---hemoprotein reductase] + H2O (R08815, EC 1.14.14.91). Catalysed by trans-cinnamate 4-monooxygenase: 140957506, 140959554, 140973015.
p-Coumaroyl-CoA => 4-Coumaroylshikimate. p-Coumaroyl-CoA + Shikimate <=> CoA + 4-Coumaroylshikimate (R02416, EC 2.3.1.133). Catalysed by shikimate O-hydroxycinnamoyltransferase: 140975724, 140983717, 140990890, 140991516, 140991738.
4-Coumaroylshikimate => 5-O-Caffeoylshikimic acid. 4-Coumaroylshikimate + [Reduced NADPH---hemoprotein reductase] + Oxygen <=> 5-O-Caffeoylshikimic acid + [Oxidized NADPH---hemoprotein reductase] + H2O (R06582, EC 1.14.14.96). Catalysed by 5-O-(4-coumaroyl)-D-quinate 3'-monooxygenase: 140957294, 140961930, 140968121, 140968128.
5-O-Caffeoylshikimic acid => Caffeoyl-CoA. 5-O-Caffeoylshikimic acid + CoA <=> Caffeoyl-CoA + Shikimate (R07433, EC 2.3.1.133). Catalysed by shikimate O-hydroxycinnamoyltransferase: 140975724, 140983717, 140990890, 140991516, 140991738.
Caffeoyl-CoA => Feruloyl-CoA. S-Adenosyl-L-methionine + Caffeoyl-CoA <=> S-Adenosyl-L-homocysteine + Feruloyl-CoA (R01942, EC 2.1.1.104). Catalysed by caffeoyl-CoA O-methyltransferase: 140958573, 140986406.
p-Coumaroyl-CoA => p-Coumaroyl quinic acid. p-Coumaroyl-CoA + Quinate <=> CoA + p-Coumaroyl quinic acid (R07432, EC 2.3.1.133). Catalysed by shikimate O-hydroxycinnamoyltransferase: 140975724, 140983717, 140990890, 140991516, 140991738.
p-Coumaroyl quinic acid => Chlorogenate. p-Coumaroyl quinic acid + [Reduced NADPH---hemoprotein reductase] + Oxygen <=> Chlorogenate + [Oxidized NADPH---hemoprotein reductase] + H2O (R04342, EC 1.14.14.96). Catalysed by 5-O-(4-coumaroyl)-D-quinate 3'-monooxygenase: 140957294, 140961930, 140968121, 140968128.
Chlorogenate => Caffeoyl-CoA. Caffeoyl-CoA + Quinate <=> CoA + Chlorogenate (R01945, EC 2.3.1.133). Catalysed by shikimate O-hydroxycinnamoyltransferase: 140975724, 140983717, 140990890, 140991516, 140991738.
